5-methoxycarbonylmethyl-2-thiouridine-tRNA biosynthesis in Nannospalax galili

Class: tRNA modification. Proteins placed by automatic annotation (unreviewed entries).

Member: molybdopterin synthase sulfurtransferase (EC 2.8.1.11); molybdopterin-synthase adenylyltransferase (EC 2.7.7.80). Genes: Mocs3 (A0A8C6QWA5)
  [molybdopterin-synthase sulfur-carrier protein]-C-terminal Gly-Gly-AMP + S-sulfanyl-L-cysteinyl-[cysteine desulfurase] + AH2 = [molybdopterin-synthase sulfur-carrier protein]-C-terminal-Gly-aminoethanethioate + L-cysteinyl-[cysteine desulfurase] + A + AMP + 2 H(+) [RHEA:48612]
  [molybdopterin-synthase sulfur-carrier protein]-C-terminal Gly-Gly + ATP + H(+) = [molybdopterin-synthase sulfur-carrier protein]-C-terminal Gly-Gly-AMP + diphosphate [RHEA:43616]
Member: tRNA carboxymethyluridine synthase (EC 2.3.1.311). Genes: Elp3 (A0A8C6QGL1)
  uridine(34) in tRNA + acetyl-CoA + S-adenosyl-L-methionine + H2O = 5-(carboxymethyl)uridine(34) in tRNA + 5'-deoxyadenosine + L-methionine + CoA + 2 H(+) [RHEA:61020]
Other members. Genes: Elp4 (A0A8C6QL67), Elp1 (A0A8C6QMP9), Elp6 (A0A8C6QS81), Elp5 (A0A8C6RBC2), Elp2 (A0A8C6REN7), Ctu2 (A0A8C6RZL7), Urm1 (A0A8C6W3F5)
